(R)-pantothenate biosynthesis in Micromonospora arida

Class: Cofactor biosynthesis. Proteins placed by automatic annotation (unreviewed entries).

Sub-pathway: (R)-pantoate from 3-methyl-2-oxobutanoate
Step 1 of 2: 3-methyl-2-oxobutanoate hydroxymethyltransferase (EC 2.1.2.11). Genes: panB (DLJ58_11960, A0A3N9XSF2)
  (6R)-5,10-methylene-5,6,7,8-tetrahydrofolate + 3-methyl-2-oxobutanoate + H2O = 2-dehydropantoate + (6S)-5,6,7,8-tetrahydrofolate [RHEA:11824]

Sub-pathway: beta-alanine from L-aspartate
Step 1 of 1: aspartate 1-decarboxylase (EC 4.1.1.11). Genes: panD (DLJ58_09605, A0A3N9XDU2)
  L-aspartate + H(+) = beta-alanine + CO2 [RHEA:19497]

Sub-pathway: (R)-pantothenate from (R)-pantoate and beta-alanine
Step 1 of 1: pantoate--beta-alanine ligase (AMP-forming) (EC 6.3.2.1). Genes: panC (DLJ58_09610, A0A3N9XDR6)
  (R)-pantoate + beta-alanine + ATP = (R)-pantothenate + AMP + diphosphate + H(+) [RHEA:10912]
